Fatty acid synthesis in Pasteurella caecimuris NM44 TS2 9
Subsystem of AGORA2 Pasteurella caecimuris NM44 TS2 9, a genome-scale metabolic model of Pasteurella caecimuris NM44 TS2 9, version 2.01. It holds 102 reactions and 7 genes.
Reactions are grouped by the subsystem they have in other AGORA2 strains.

reaction | equation | compartment | EC | gene rule | PMID
enoyl-[acyl-carrier-protein] reductase (NADH) (n-C10:0) | proton + Nicotinamide adenine dinucleotide - reduced + trans-Dec-2-enoyl-[acyl-carrier protein] → Decanoyl-ACP (n-C10:0ACP) + Nicotinamide adenine dinucleotide | cytoplasm | 1.3.1.9 | Pasteurella_caecimuris_NM44_TS2_9__.RAST.CDS.1696 | -
3-oxoacyl-[acyl-carrier-protein] synthase (n-C12:0) | Decanoyl-ACP (n-C10:0ACP) + proton + Malonyl-[acyl-carrier protein] → 3-Oxododecanoyl-[acyl-carrier protein] + acyl carrier protein + Carbon dioxide | cytoplasm | 2.3.1.41 | (Pasteurella_caecimuris_NM44_TS2_9__.RAST.CDS.1387 and unknown gene) or Pasteurella_caecimuris_NM44_TS2_9__.RAST.CDS.1608 | -
3-oxoacyl-[acyl-carrier-protein] reductase (n-C12:0) | 3-Oxododecanoyl-[acyl-carrier protein] + proton + Nicotinamide adenine dinucleotide phosphate - reduced ⇌ (R)-3-Hydroxydodecanoyl-[acyl-carrier protein] + Nicotinamide adenine dinucleotide phosphate | cytoplasm | 1.1.1.100 | Pasteurella_caecimuris_NM44_TS2_9__.RAST.CDS.1389 | -
Fatty-acyl-ACP synthase (n-C14:0ACP), reversed | acyl carrier protein + Carbon dioxide + Water + Myristoyl-ACP (n-C14:0ACP) + 2 Nicotinamide adenine dinucleotide phosphate → Dodecanoyl-ACP (n-C12:0ACP) + 3 proton + Malonyl-[acyl-carrier protein] + 2 Nicotinamide adenine dinucleotide phosphate - reduced | cytoplasm | - | - | -
3-oxoacyl-[acyl-carrier-protein] synthase (n-C14:0) | Dodecanoyl-ACP (n-C12:0ACP) + proton + Malonyl-[acyl-carrier protein] → 3-Oxotetradecanoyl-[acyl-carrier protein] + acyl carrier protein + Carbon dioxide | cytoplasm | 2.3.1.41 | (unknown gene and Pasteurella_caecimuris_NM44_TS2_9__.RAST.CDS.1387) or Pasteurella_caecimuris_NM44_TS2_9__.RAST.CDS.1608 | -
3-oxoacyl-[acyl-carrier-protein] reductase (n-C14:0) | 3-Oxotetradecanoyl-[acyl-carrier protein] + proton + Nicotinamide adenine dinucleotide phosphate - reduced ⇌ (R)-3-Hydroxytetradecanoyl-[acyl-carrier protein] + Nicotinamide adenine dinucleotide phosphate | cytoplasm | 1.1.1.100 | Pasteurella_caecimuris_NM44_TS2_9__.RAST.CDS.1389 | -
3-oxoacyl-[acyl-carrier-protein] synthase (n-C10:0) | proton + Malonyl-[acyl-carrier protein] + Octanoyl-ACP (n-C8:0ACP) → 3-Oxodecanoyl-[acyl-carrier protein] + acyl carrier protein + Carbon dioxide | cytoplasm | 2.3.1.41 | (unknown gene and Pasteurella_caecimuris_NM44_TS2_9__.RAST.CDS.1387) or Pasteurella_caecimuris_NM44_TS2_9__.RAST.CDS.1608 | -
3-oxoacyl-[acyl-carrier-protein] reductase (n-C10:0) | 3-Oxodecanoyl-[acyl-carrier protein] + proton + Nicotinamide adenine dinucleotide phosphate - reduced ⇌ (R)-3-Hydroxydecanoyl-[acyl-carrier protein] + Nicotinamide adenine dinucleotide phosphate | cytoplasm | 1.1.1.100 | Pasteurella_caecimuris_NM44_TS2_9__.RAST.CDS.1389 | -
10-methyl-undecanoyl-ACPmalonyl-[acyl-carrier-protein] C-acyltransferase (decarboxylating) | 10-methyl-undecanoyl-ACP + proton + Malonyl-[acyl-carrier protein] → 12-methyl-3-oxo-tridecanoyl-ACP + acyl carrier protein + Carbon dioxide | cytoplasm | 2.3.1.41 | Pasteurella_caecimuris_NM44_TS2_9__.RAST.CDS.1387 and unknown gene | -
12-methyl-3-oxo-tridecanoyl-ACPNADP+ oxidoreductase | 12-methyl-3-oxo-tridecanoyl-ACP + proton + Nicotinamide adenine dinucleotide phosphate - reduced ⇌ 12-methyl-3-hydroxy-tridecanoyl-ACP + Nicotinamide adenine dinucleotide phosphate | cytoplasm | 1.1.1.100 | Pasteurella_caecimuris_NM44_TS2_9__.RAST.CDS.1389 | -
10-methyl-dodecanoyl-ACPmalonyl-[acyl-carrier-protein] C-acyltransferase (decarboxylating) | 10-methyl-dodecanoyl-ACP + proton + Malonyl-[acyl-carrier protein] → 12-methyl-3-oxo-tetra-decanoyl-ACP + acyl carrier protein + Carbon dioxide | cytoplasm | 2.3.1.41 | unknown gene and Pasteurella_caecimuris_NM44_TS2_9__.RAST.CDS.1387 | -
12-methyl-3-oxo-tetra-decanoyl-ACPNADP+ oxidoreductase | 12-methyl-3-oxo-tetra-decanoyl-ACP + proton + Nicotinamide adenine dinucleotide phosphate - reduced ⇌ 12-methyl-3-hydroxy-tetra-decanoyl-ACP + Nicotinamide adenine dinucleotide phosphate | cytoplasm | 1.1.1.100 | Pasteurella_caecimuris_NM44_TS2_9__.RAST.CDS.1389 | -
12-methyl-3-hydroxy-tetra-decanoyl-ACP hydro-lyase | 12-methyl-3-hydroxy-tetra-decanoyl-ACP → 12-methyl-trans-tetra-dec-2-enoyl-ACP + Water | cytoplasm | 4.2.1.59 | - | -
12-methyl-trans-tetra-dec-2-enoyl-ACPNAD+ oxidoreductase (A-specific) | 12-methyl-trans-tetra-dec-2-enoyl-ACP + proton + Nicotinamide adenine dinucleotide - reduced → 12-methyl-tetra-decanoyl-ACP + Nicotinamide adenine dinucleotide | cytoplasm | 1.3.1.9 | Pasteurella_caecimuris_NM44_TS2_9__.RAST.CDS.1696 | -
12-methyl-tetra-decanoyl-ACPmalonyl-[acyl-carrier-protein] C-acyltransferase (decarboxylating) | 12-methyl-tetra-decanoyl-ACP + proton + Malonyl-[acyl-carrier protein] → 14-methyl-3-oxo-hexa-decanoyl-ACP + acyl carrier protein + Carbon dioxide | cytoplasm | 2.3.1.41 | unknown gene and Pasteurella_caecimuris_NM44_TS2_9__.RAST.CDS.1387 | -
14-methyl-3-oxo-hexa-decanoyl-ACPNADP+ oxidoreductase | 14-methyl-3-oxo-hexa-decanoyl-ACP + proton + Nicotinamide adenine dinucleotide phosphate - reduced ⇌ 14-methyl-3-hydroxy-hexa-decanoyl-ACP + Nicotinamide adenine dinucleotide phosphate | cytoplasm | 1.1.1.100 | Pasteurella_caecimuris_NM44_TS2_9__.RAST.CDS.1389 | -
14-methyl-3-hydroxy-hexa-decanoyl-ACP hydro-lyase | 14-methyl-3-hydroxy-hexa-decanoyl-ACP → 14-methyl-trans-hexa-dec-2-enoyl-ACP + Water | cytoplasm | 4.2.1.59 | - | -
14-methyl-trans-hexa-dec-2-enoyl-ACPNAD+ oxidoreductase (A-specific) | 14-methyl-trans-hexa-dec-2-enoyl-ACP + proton + Nicotinamide adenine dinucleotide - reduced → 14-methyl-hexa-decanoyl-ACP + Nicotinamide adenine dinucleotide | cytoplasm | 1.3.1.9 | Pasteurella_caecimuris_NM44_TS2_9__.RAST.CDS.1696 | -
11-methyl-dodecanoyl-ACPmalonyl-[acyl-carrier-protein] C-acyltransferase (decarboxylating) | 11-methyl-dodecanoyl-ACP + proton + Malonyl-[acyl-carrier protein] → 13-methyl-3-oxo-tetra-decanoyl-ACP + acyl carrier protein + Carbon dioxide | cytoplasm | 2.3.1.41 | Pasteurella_caecimuris_NM44_TS2_9__.RAST.CDS.1387 and unknown gene | -
13-methyl-3-oxo-tetra-decanoyl-ACPNADP+ oxidoreductase | 13-methyl-3-oxo-tetra-decanoyl-ACP + proton + Nicotinamide adenine dinucleotide phosphate - reduced ⇌ 13-methyl-3-hydroxy-tetra-decanoyl-ACP + Nicotinamide adenine dinucleotide phosphate | cytoplasm | 1.1.1.100 | Pasteurella_caecimuris_NM44_TS2_9__.RAST.CDS.1389 | -
13-methyl-3-hydroxy-tetra-decanoyl-ACP hydro-lyase | 13-methyl-3-hydroxy-tetra-decanoyl-ACP → 13-methyl-trans-tetra-dec-2-enoyl-ACP + Water | cytoplasm | 4.2.1.59 | - | -
13-methyl-trans-tetra-dec-2-enoyl-ACPNAD+ oxidoreductase (A-specific) | 13-methyl-trans-tetra-dec-2-enoyl-ACP + proton + Nicotinamide adenine dinucleotide - reduced → 13-methyl-tetra-decanoyl-ACP + Nicotinamide adenine dinucleotide | cytoplasm | 1.3.1.9 | Pasteurella_caecimuris_NM44_TS2_9__.RAST.CDS.1696 | -
13-methyl-tetra-decanoyl-ACPmalonyl-[acyl-carrier-protein] C-acyltransferase (decarboxylating) | 13-methyl-tetra-decanoyl-ACP + proton + Malonyl-[acyl-carrier protein] → 15-methyl-3-oxo-hexa-decanoyl-ACP + acyl carrier protein + Carbon dioxide | cytoplasm | 2.3.1.41 | unknown gene and Pasteurella_caecimuris_NM44_TS2_9__.RAST.CDS.1387 | -
15-methyl-3-oxo-hexa-decanoyl-ACPNADP+ oxidoreductase | 15-methyl-3-oxo-hexa-decanoyl-ACP + proton + Nicotinamide adenine dinucleotide phosphate - reduced ⇌ 15-methyl-3-hydroxy-hexa-decanoyl-ACP + Nicotinamide adenine dinucleotide phosphate | cytoplasm | 1.1.1.100 | Pasteurella_caecimuris_NM44_TS2_9__.RAST.CDS.1389 | -
15-methyl-3-hydroxy-hexa-decanoyl-ACP hydro-lyase | 15-methyl-3-hydroxy-hexa-decanoyl-ACP → 15-methyl-trans-hexa-dec-2-enoyl-ACP + Water | cytoplasm | 4.2.1.59 | - | -
15-methyl-trans-hexa-dec-2-enoyl-ACPNAD+ oxidoreductase (A-specific) | 15-methyl-trans-hexa-dec-2-enoyl-ACP + proton + Nicotinamide adenine dinucleotide - reduced → 15-methyl-hexa-decanoyl-ACP + Nicotinamide adenine dinucleotide | cytoplasm | 1.3.1.9 | Pasteurella_caecimuris_NM44_TS2_9__.RAST.CDS.1696 | -
12-methyl-tridecanoyl-ACPmalonyl-[acyl-carrier-protein] C-acyltransferase (decarboxylating) | 12-methyl-tridecanoyl-ACP + proton + Malonyl-[acyl-carrier protein] → 14-methyl-3-oxo-pentadecanoyl-ACP + acyl carrier protein + Carbon dioxide | cytoplasm | 2.3.1.41 | unknown gene and Pasteurella_caecimuris_NM44_TS2_9__.RAST.CDS.1387 | -
14-methyl-3-oxo-pentadecanoyl-ACPNADP+ oxidoreductase | 14-methyl-3-oxo-pentadecanoyl-ACP + proton + Nicotinamide adenine dinucleotide phosphate - reduced ⇌ 14-methyl-3-hydroxy-pentadecanoyl-ACP + Nicotinamide adenine dinucleotide phosphate | cytoplasm | 1.1.1.100 | Pasteurella_caecimuris_NM44_TS2_9__.RAST.CDS.1389 | -
3-oxoacyl-[acyl-carrier-protein] synthase (n-C16:0) | proton + Malonyl-[acyl-carrier protein] + Myristoyl-ACP (n-C14:0ACP) → 3-Oxohexadecanoyl-[acyl-carrier protein] + acyl carrier protein + Carbon dioxide | cytoplasm | 2.3.1.41 | (Pasteurella_caecimuris_NM44_TS2_9__.RAST.CDS.1387 and unknown gene) or Pasteurella_caecimuris_NM44_TS2_9__.RAST.CDS.1608 | -
3-oxoacyl-[acyl-carrier-protein] reductase (n-C16:0) | 3-Oxohexadecanoyl-[acyl-carrier protein] + proton + Nicotinamide adenine dinucleotide phosphate - reduced ⇌ R-3-hydroxypalmitoyl-[acyl-carrier protein] + Nicotinamide adenine dinucleotide phosphate | cytoplasm | 1.1.1.100 | Pasteurella_caecimuris_NM44_TS2_9__.RAST.CDS.1389 | -
3-oxoacyl-[acyl-carrier-protein] synthase (n-C18:0) | proton + Malonyl-[acyl-carrier protein] + Palmitoyl-ACP (n-C16:0ACP) → 3-Oxooctadecanoyl-[acyl-carrier protein] + acyl carrier protein + Carbon dioxide | cytoplasm | 2.3.1.41 | unknown gene and Pasteurella_caecimuris_NM44_TS2_9__.RAST.CDS.1387 | -
3-oxoacyl-[acyl-carrier-protein] reductase (n-C18:0) | 3-Oxooctadecanoyl-[acyl-carrier protein] + proton + Nicotinamide adenine dinucleotide phosphate - reduced ⇌ (R)-3-Hydroxyoctadecanoyl-[acyl-carrier protein] + Nicotinamide adenine dinucleotide phosphate | cytoplasm | 1.1.1.100 | Pasteurella_caecimuris_NM44_TS2_9__.RAST.CDS.1389 | -
2-methylpropionyl-ACPmalonyl-[acyl-carrier-protein] C-acyltransferase (decarboxylating) | 2-methylpropionyl-ACP,isobutyryl-ACP + proton + Malonyl-[acyl-carrier protein] → 4-methyl-3-oxo-pentanoyl-ACP + acyl carrier protein + Carbon dioxide | cytoplasm | 2.3.1.41 | unknown gene and Pasteurella_caecimuris_NM44_TS2_9__.RAST.CDS.1387 | -
4-methyl-3-oxo-pentanoyl-ACPNADP+ oxidoreductase | 4-methyl-3-oxo-pentanoyl-ACP + proton + Nicotinamide adenine dinucleotide phosphate - reduced ⇌ 4-methyl-3-hydroxy-pentanoyl-ACP + Nicotinamide adenine dinucleotide phosphate | cytoplasm | 1.1.1.100 | Pasteurella_caecimuris_NM44_TS2_9__.RAST.CDS.1389 | -
3-methylbutanoyl-ACPmalonyl-[acyl-carrier-protein] C-acyltransferase (decarboxylating) | 3-methylbutanoyl-ACP,isovaleryl-ACP + proton + Malonyl-[acyl-carrier protein] → 5-methyl-3-oxo-hexanoyl-ACP + acyl carrier protein + Carbon dioxide | cytoplasm | 2.3.1.41 | Pasteurella_caecimuris_NM44_TS2_9__.RAST.CDS.1387 and unknown gene | -
5-methyl-3-oxo-hexanoyl-ACPNADP+ oxidoreductase | 5-methyl-3-oxo-hexanoyl-ACP + proton + Nicotinamide adenine dinucleotide phosphate - reduced ⇌ 5-methyl-3-hydroxy-hexanoyl-ACP + Nicotinamide adenine dinucleotide phosphate | cytoplasm | 1.1.1.100 | Pasteurella_caecimuris_NM44_TS2_9__.RAST.CDS.1389 | -
5-methyl-3-hydroxy-hexanoyl-ACP hydro-lyase | 5-methyl-3-hydroxy-hexanoyl-ACP → 5-methyl-trans-hex-2-enoyl-ACP + Water | cytoplasm | 4.2.1.59 | - | -
5-methyl-trans-hex-2-enoyl-ACPNAD+ oxidoreductase (A-specific) | 5-methyl-trans-hex-2-enoyl-ACP + proton + Nicotinamide adenine dinucleotide - reduced → 5-methyl-hexanoyl-ACP + Nicotinamide adenine dinucleotide | cytoplasm | 1.3.1.9 | Pasteurella_caecimuris_NM44_TS2_9__.RAST.CDS.1696 | -
5-methyl-hexanoyl-ACPmalonyl-[acyl-carrier-protein] C-acyltransferase (decarboxylating) | 5-methyl-hexanoyl-ACP + proton + Malonyl-[acyl-carrier protein] → 7-methyl-3-oxo-octanoyl-ACP + acyl carrier protein + Carbon dioxide | cytoplasm | 2.3.1.41 | Pasteurella_caecimuris_NM44_TS2_9__.RAST.CDS.1387 and unknown gene | -
7-methyl-3-oxo-octanoyl-ACPNADP+ oxidoreductase | 7-methyl-3-oxo-octanoyl-ACP + proton + Nicotinamide adenine dinucleotide phosphate - reduced ⇌ 7-methyl-3-hydroxy-octanoyl-ACP + Nicotinamide adenine dinucleotide phosphate | cytoplasm | 1.1.1.100 | Pasteurella_caecimuris_NM44_TS2_9__.RAST.CDS.1389 | -
7-methyl-3-hydroxy-octanoyl-ACP hydro-lyase | 7-methyl-3-hydroxy-octanoyl-ACP → 7-methyl-trans-oct-2-enoyl-ACP + Water | cytoplasm | 4.2.1.59 | - | -
7-methyl-trans-oct-2-enoyl-ACPNAD+ oxidoreductase (A-specific) | 7-methyl-trans-oct-2-enoyl-ACP + proton + Nicotinamide adenine dinucleotide - reduced → 7-methyl-octanoyl-ACP + Nicotinamide adenine dinucleotide | cytoplasm | 1.3.1.9 | Pasteurella_caecimuris_NM44_TS2_9__.RAST.CDS.1696 | -
7-methyl-octanoyl-ACPmalonyl-[acyl-carrier-protein] C-acyltransferase (decarboxylating) | 7-methyl-octanoyl-ACP + proton + Malonyl-[acyl-carrier protein] → 9-methyl-3-oxo-decanoyl-ACP + acyl carrier protein + Carbon dioxide | cytoplasm | 2.3.1.41 | Pasteurella_caecimuris_NM44_TS2_9__.RAST.CDS.1387 and unknown gene | -
9-methyl-3-oxo-decanoyl-ACPNADP+ oxidoreductase | 9-methyl-3-oxo-decanoyl-ACP + proton + Nicotinamide adenine dinucleotide phosphate - reduced ⇌ 9-methyl-3-hydroxy-decanoyl-ACP + Nicotinamide adenine dinucleotide phosphate | cytoplasm | 1.1.1.100 | Pasteurella_caecimuris_NM44_TS2_9__.RAST.CDS.1389 | -
9-methyl-3-hydroxy-decanoyl-ACP hydro-lyase | 9-methyl-3-hydroxy-decanoyl-ACP → 9-methyl-trans-dec-2-enoyl-ACP + Water | cytoplasm | 4.2.1.59 | - | -
9-methyl-trans-dec-2-enoyl-ACPNAD+ oxidoreductase (A-specific) | 9-methyl-trans-dec-2-enoyl-ACP + proton + Nicotinamide adenine dinucleotide - reduced → 9-methyl-decanoyl-ACP + Nicotinamide adenine dinucleotide | cytoplasm | 1.3.1.9 | Pasteurella_caecimuris_NM44_TS2_9__.RAST.CDS.1696 | -
9-methyl-decanoyl-ACPmalonyl-[acyl-carrier-protein] C-acyltransferase (decarboxylating) | 9-methyl-decanoyl-ACP + proton + Malonyl-[acyl-carrier protein] → 11-methyl-3-oxo-dodecanoyl-ACP + acyl carrier protein + Carbon dioxide | cytoplasm | 2.3.1.41 | unknown gene and Pasteurella_caecimuris_NM44_TS2_9__.RAST.CDS.1387 | -
11-methyl-3-oxo-dodecanoyl-ACPNADP+ oxidoreductase | 11-methyl-3-oxo-dodecanoyl-ACP + proton + Nicotinamide adenine dinucleotide phosphate - reduced ⇌ 11-methyl-3-hydroxy-dodecanoyl-ACP + Nicotinamide adenine dinucleotide phosphate | cytoplasm | 1.1.1.100 | Pasteurella_caecimuris_NM44_TS2_9__.RAST.CDS.1389 | -
11-methyl-3-hydroxy-dodecanoyl-ACP hydro-lyase | 11-methyl-3-hydroxy-dodecanoyl-ACP → 11-methyl-trans-dodec-2-enoyl-ACP + Water | cytoplasm | 4.2.1.59 | - | -
11-methyl-trans-dodec-2-enoyl-ACPNAD+ oxidoreductase (A-specific) | 11-methyl-trans-dodec-2-enoyl-ACP + proton + Nicotinamide adenine dinucleotide - reduced → 11-methyl-dodecanoyl-ACP + Nicotinamide adenine dinucleotide | cytoplasm | 1.3.1.9 | Pasteurella_caecimuris_NM44_TS2_9__.RAST.CDS.1696 | -
4-methyl-3-oxo-hexanoyl-ACPmalonyl-[acyl-carrier-protein] C-acyltransferase (decarboxylating) | 2-methylbutanoyl-ACP,2-methylbutyryl-ACP + proton + Malonyl-[acyl-carrier protein] → 4-methyl-3-oxo-hexanoyl-ACP + acyl carrier protein + Carbon dioxide | cytoplasm | 2.3.1.41 | unknown gene and Pasteurella_caecimuris_NM44_TS2_9__.RAST.CDS.1387 | -
4-methyl-3-oxo-hexanoyl-ACPNADP+ oxidoreductase | 4-methyl-3-oxo-hexanoyl-ACP + proton + Nicotinamide adenine dinucleotide phosphate - reduced ⇌ 4-methyl-3-hydroxy-hexanoyl-ACP + Nicotinamide adenine dinucleotide phosphate | cytoplasm | 1.1.1.100 | Pasteurella_caecimuris_NM44_TS2_9__.RAST.CDS.1389 | -
4-methyl-3-hydroxy-hexanoyl-ACP hydro-lyase | 4-methyl-3-hydroxy-hexanoyl-ACP → 4-methyl-trans-hex-2-enoyl-ACP + Water | cytoplasm | 4.2.1.59 | - | -
4-methyl-trans-hex-2-enoyl-ACPNAD+ oxidoreductase (A-specific) | 4-methyl-trans-hex-2-enoyl-ACP + proton + Nicotinamide adenine dinucleotide - reduced → 4-methyl-hexanoyl-ACP + Nicotinamide adenine dinucleotide | cytoplasm | 1.3.1.9 | Pasteurella_caecimuris_NM44_TS2_9__.RAST.CDS.1696 | -
4-methyl-hexanoyl-ACPmalonyl-[acyl-carrier-protein] C-acyltransferase (decarboxylating) | 4-methyl-hexanoyl-ACP + proton + Malonyl-[acyl-carrier protein] → 6-methyl-3-oxo-octanoyl-ACP + acyl carrier protein + Carbon dioxide | cytoplasm | 2.3.1.41 | unknown gene and Pasteurella_caecimuris_NM44_TS2_9__.RAST.CDS.1387 | -
6-methyl-3-oxo-octanoyl-ACPNADP+ oxidoreductase | 6-methyl-3-oxo-octanoyl-ACP + proton + Nicotinamide adenine dinucleotide phosphate - reduced ⇌ 6-methyl-3-hydroxy-octanoyl-ACP + Nicotinamide adenine dinucleotide phosphate | cytoplasm | 1.1.1.100 | Pasteurella_caecimuris_NM44_TS2_9__.RAST.CDS.1389 | -
6-methyl-3-hydroxy-octanoyl-ACP hydro-lyase | 6-methyl-3-hydroxy-octanoyl-ACP → 6-methyl-trans-oct-2-enoyl-ACP + Water | cytoplasm | 4.2.1.59 | - | -
6-methyl-trans-oct-2-enoyl-ACPNAD+ oxidoreductase (A-specific) | 6-methyl-trans-oct-2-enoyl-ACP + proton + Nicotinamide adenine dinucleotide - reduced → 6-methyl-octanoyl-ACP + Nicotinamide adenine dinucleotide | cytoplasm | 1.3.1.9 | Pasteurella_caecimuris_NM44_TS2_9__.RAST.CDS.1696 | -
6-methyl-octanoyl-ACPmalonyl-[acyl-carrier-protein] C-acyltransferase (decarboxylating) | 6-methyl-octanoyl-ACP + proton + Malonyl-[acyl-carrier protein] → 8-methyl-3-oxo-decanoyl-ACP + acyl carrier protein + Carbon dioxide | cytoplasm | 2.3.1.41 | unknown gene and Pasteurella_caecimuris_NM44_TS2_9__.RAST.CDS.1387 | -
8-methyl-3-oxo-decanoyl-ACPNADP+ oxidoreductase | 8-methyl-3-oxo-decanoyl-ACP + proton + Nicotinamide adenine dinucleotide phosphate - reduced ⇌ 8-methyl-3-hydroxy-decanoyl-ACP + Nicotinamide adenine dinucleotide phosphate | cytoplasm | 1.1.1.100 | Pasteurella_caecimuris_NM44_TS2_9__.RAST.CDS.1389 | -
8-methyl-3-hydroxy-decanoyl-ACP hydro-lyase | 8-methyl-3-hydroxy-decanoyl-ACP → 8-methyl-trans-dec-2-enoyl-ACP + Water | cytoplasm | 4.2.1.59 | - | -
8-methyl-trans-dec-2-enoyl-ACPNAD+ oxidoreductase (A-specific) | 8-methyl-trans-dec-2-enoyl-ACP + proton + Nicotinamide adenine dinucleotide - reduced → 8-methyl-decanoyl-ACP + Nicotinamide adenine dinucleotide | cytoplasm | 1.3.1.9 | Pasteurella_caecimuris_NM44_TS2_9__.RAST.CDS.1696 | -
8-methyl-decanoyl-ACPmalonyl-[acyl-carrier-protein] C-acyltransferase (decarboxylating) | 8-methyl-decanoyl-ACP + proton + Malonyl-[acyl-carrier protein] → 10-methyl-3-oxo-dodecanoyl-ACP + acyl carrier protein + Carbon dioxide | cytoplasm | 2.3.1.41 | Pasteurella_caecimuris_NM44_TS2_9__.RAST.CDS.1387 and unknown gene | -
10-methyl-3-oxo-dodecanoyl-ACPNADP+ oxidoreductase | 10-methyl-3-oxo-dodecanoyl-ACP + proton + Nicotinamide adenine dinucleotide phosphate - reduced ⇌ 10-methyl-3-hydroxy-dodecanoyl-ACP + Nicotinamide adenine dinucleotide phosphate | cytoplasm | 1.1.1.100 | Pasteurella_caecimuris_NM44_TS2_9__.RAST.CDS.1389 | -
10-methyl-3-hydroxy-dodecanoyl-ACP hydro-lyase | 10-methyl-3-hydroxy-dodecanoyl-ACP → 10-methyl-trans-dodec-2-enoyl-ACP + Water | cytoplasm | 4.2.1.59 | - | -
10-methyl-trans-dodec-2-enoyl-ACPNAD+ oxidoreductase (A-specific) | 10-methyl-trans-dodec-2-enoyl-ACP + proton + Nicotinamide adenine dinucleotide - reduced → 10-methyl-dodecanoyl-ACP + Nicotinamide adenine dinucleotide | cytoplasm | 1.3.1.9 | Pasteurella_caecimuris_NM44_TS2_9__.RAST.CDS.1696 | -
4-methyl-pentanoyl-ACPmalonyl-[acyl-carrier-protein] C-acyltransferase (decarboxylating) | 4-methyl-pentanoyl-ACP + proton + Malonyl-[acyl-carrier protein] → 6-methyl-3-oxo-heptanoyl-ACP + acyl carrier protein + Carbon dioxide | cytoplasm | 2.3.1.41 | unknown gene and Pasteurella_caecimuris_NM44_TS2_9__.RAST.CDS.1387 | -
6-methyl-3-oxo-heptanoyl-ACPNADP+ oxidoreductase | 6-methyl-3-oxo-heptanoyl-ACP + proton + Nicotinamide adenine dinucleotide phosphate - reduced ⇌ 6-methyl-3-hydroxy-heptanoyl-ACP + Nicotinamide adenine dinucleotide phosphate | cytoplasm | 1.1.1.100 | Pasteurella_caecimuris_NM44_TS2_9__.RAST.CDS.1389 | -
3-oxoacyl-[acyl-carrier-protein] synthase (n-C6:0) | Butyryl-ACP (n-C4:0ACP) + proton + Malonyl-[acyl-carrier protein] → 3-Oxohexanoyl-[acyl-carrier protein] + acyl carrier protein + Carbon dioxide | cytoplasm | 2.3.1.41 | (unknown gene and Pasteurella_caecimuris_NM44_TS2_9__.RAST.CDS.1387) or Pasteurella_caecimuris_NM44_TS2_9__.RAST.CDS.1608 | -
3-oxoacyl-[acyl-carrier-protein] reductase (n-C6:0) | 3-Oxohexanoyl-[acyl-carrier protein] + proton + Nicotinamide adenine dinucleotide phosphate - reduced ⇌ (R)-3-Hydroxyhexanoyl-[acyl-carrier protein] + Nicotinamide adenine dinucleotide phosphate | cytoplasm | 1.1.1.100 | Pasteurella_caecimuris_NM44_TS2_9__.RAST.CDS.1389 | -
6-methyl-heptanoyl-ACPmalonyl-[acyl-carrier-protein] C-acyltransferase (decarboxylating) | 6-methyl-heptanoyl-ACP + proton + Malonyl-[acyl-carrier protein] → 8-methyl-3-oxo-nonanoyl-ACP + acyl carrier protein + Carbon dioxide | cytoplasm | 2.3.1.41 | Pasteurella_caecimuris_NM44_TS2_9__.RAST.CDS.1387 and unknown gene | -
8-methyl-3-oxo-nonanoyl-ACPNADP+ oxidoreductase | 8-methyl-3-oxo-nonanoyl-ACP + proton + Nicotinamide adenine dinucleotide phosphate - reduced ⇌ 8-methyl-3-hydroxy-nonanoyl-ACP + Nicotinamide adenine dinucleotide phosphate | cytoplasm | 1.1.1.100 | Pasteurella_caecimuris_NM44_TS2_9__.RAST.CDS.1389 | -
3-oxoacyl-[acyl-carrier-protein] synthase (n-C8:0) | proton + Hexanoyl-ACP (n-C6:0ACP) + Malonyl-[acyl-carrier protein] → 3-Oxooctanoyl-[acyl-carrier protein] + acyl carrier protein + Carbon dioxide | cytoplasm | 2.3.1.41 | (Pasteurella_caecimuris_NM44_TS2_9__.RAST.CDS.1387 and unknown gene) or Pasteurella_caecimuris_NM44_TS2_9__.RAST.CDS.1608 | -
3-oxoacyl-[acyl-carrier-protein] reductase (n-C8:0) | 3-Oxooctanoyl-[acyl-carrier protein] + proton + Nicotinamide adenine dinucleotide phosphate - reduced ⇌ (R)-3-Hydroxyoctanoyl-[acyl-carrier protein] + Nicotinamide adenine dinucleotide phosphate | cytoplasm | 1.1.1.100 | Pasteurella_caecimuris_NM44_TS2_9__.RAST.CDS.1389 | -
8-methyl-nonanoyl-ACPmalonyl-[acyl-carrier-protein] C-acyltransferase (decarboxylating) | 8-methyl-nonanoyl-ACP + proton + Malonyl-[acyl-carrier protein] → 10-methyl-3-oxo-undecanoyl-ACP + acyl carrier protein + Carbon dioxide | cytoplasm | 2.3.1.41 | Pasteurella_caecimuris_NM44_TS2_9__.RAST.CDS.1387 and unknown gene | -
10-methyl-3-oxo-undecanoyl-ACPNADP+ oxidoreductase | 10-methyl-3-oxo-undecanoyl-ACP + proton + Nicotinamide adenine dinucleotide phosphate - reduced ⇌ 10-methyl-3-hydroxy-undecanoyl-ACP + Nicotinamide adenine dinucleotide phosphate | cytoplasm | 1.1.1.100 | Pasteurella_caecimuris_NM44_TS2_9__.RAST.CDS.1389 | -
beta-ketoacyl-ACP synthase | Acetyl-ACP + proton + Malonyl-[acyl-carrier protein] → acyl carrier protein + Acetoacetyl-ACP + Carbon dioxide | cytoplasm | 2.3.1.41 | (Pasteurella_caecimuris_NM44_TS2_9__.RAST.CDS.1387 and unknown gene) or Pasteurella_caecimuris_NM44_TS2_9__.RAST.CDS.1608 | -
3-oxoacyl-[acyl-carrier-protein] reductase (n-C4:0) | Acetoacetyl-ACP + proton + Nicotinamide adenine dinucleotide phosphate - reduced ⇌ (3R)-3-Hydroxyacyl-[acyl-carrier protein] + Nicotinamide adenine dinucleotide phosphate | cytoplasm | 1.1.1.100 | Pasteurella_caecimuris_NM44_TS2_9__.RAST.CDS.1389 | -
10-methyl-trans-undec-2-enoyl-ACPNAD+ oxidoreductase (A-specific) | 10-methyl-trans-undec-2-enoyl-ACP + proton + Nicotinamide adenine dinucleotide - reduced → 10-methyl-undecanoyl-ACP + Nicotinamide adenine dinucleotide | cytoplasm | 1.3.1.9 | Pasteurella_caecimuris_NM44_TS2_9__.RAST.CDS.1696 | -
enoyl-[acyl-carrier-protein] reductase (NADH) (n-C12:0) | proton + Nicotinamide adenine dinucleotide - reduced + trans-Dodec-2-enoyl-[acyl-carrier protein] → Dodecanoyl-ACP (n-C12:0ACP) + Nicotinamide adenine dinucleotide | cytoplasm | 1.3.1.9 | Pasteurella_caecimuris_NM44_TS2_9__.RAST.CDS.1696 | -
12-methyl-trans-tridec-2-enoyl-ACPNAD+ oxidoreductase (A-specific) | 12-methyl-trans-tridec-2-enoyl-ACP + proton + Nicotinamide adenine dinucleotide - reduced → 12-methyl-tridecanoyl-ACP + Nicotinamide adenine dinucleotide | cytoplasm | 1.3.1.9 | Pasteurella_caecimuris_NM44_TS2_9__.RAST.CDS.1696 | -
enoyl-[acyl-carrier-protein] reductase (NADH) (n-C14:0) | proton + Nicotinamide adenine dinucleotide - reduced + trans-Tetradec-2-enoyl-[acyl-carrier protein] → Myristoyl-ACP (n-C14:0ACP) + Nicotinamide adenine dinucleotide | cytoplasm | 1.3.1.9 | Pasteurella_caecimuris_NM44_TS2_9__.RAST.CDS.1696 | -
14-methyl-trans-pentadec-2-enoyl-ACPNAD+ oxidoreductase (A-specific) | 14-methyl-trans-pentadec-2-enoyl-ACP + proton + Nicotinamide adenine dinucleotide - reduced → 14-methyl-pentadecanoyl-ACP + Nicotinamide adenine dinucleotide | cytoplasm | 1.3.1.9 | Pasteurella_caecimuris_NM44_TS2_9__.RAST.CDS.1696 | -
enoyl-[acyl-carrier-protein] reductase (NADH) (n-C16:0) | proton + Nicotinamide adenine dinucleotide - reduced + trans-Hexadec-2-enoyl-[acyl-carrier protein] → Nicotinamide adenine dinucleotide + Palmitoyl-ACP (n-C16:0ACP) | cytoplasm | 1.3.1.9 | Pasteurella_caecimuris_NM44_TS2_9__.RAST.CDS.1696 | -
enoyl-[acyl-carrier-protein] reductase (NADH) (n-C18:0) | proton + Nicotinamide adenine dinucleotide - reduced + trans-octadec-2-enoyl-[acyl-carrier protein] → Nicotinamide adenine dinucleotide + Octadecanoyl-ACP (n-C18:0ACP) | cytoplasm | 1.3.1.9 | Pasteurella_caecimuris_NM44_TS2_9__.RAST.CDS.1696 | -
enoyl-[acyl-carrier-protein] reductase (NADH) (n-C4:0) | But-2-enoyl-[acyl-carrier protein] + proton + Nicotinamide adenine dinucleotide - reduced → Butyryl-ACP (n-C4:0ACP) + Nicotinamide adenine dinucleotide | cytoplasm | 1.3.1.9 | Pasteurella_caecimuris_NM44_TS2_9__.RAST.CDS.1696 | -
4-methyl-trans-pent-2-enoyl-ACPNAD+ oxidoreductase (A-specific) | 4-methyl-trans-pent-2-enoyl-ACP + proton + Nicotinamide adenine dinucleotide - reduced → 4-methyl-pentanoyl-ACP + Nicotinamide adenine dinucleotide | cytoplasm | 1.3.1.9 | Pasteurella_caecimuris_NM44_TS2_9__.RAST.CDS.1696 | -
enoyl-[acyl-carrier-protein] reductase (NADH) (n-C6:0) | proton + Nicotinamide adenine dinucleotide - reduced + trans-Hex-2-enoyl-[acyl-carrier protein] → Hexanoyl-ACP (n-C6:0ACP) + Nicotinamide adenine dinucleotide | cytoplasm | 1.3.1.9 | Pasteurella_caecimuris_NM44_TS2_9__.RAST.CDS.1696 | -
6-methyl-trans-hept-2-enoyl-ACPNAD+ oxidoreductase (A-specific) | 6-methyl-trans-hept-2-enoyl-ACP + proton + Nicotinamide adenine dinucleotide - reduced → 6-methyl-heptanoyl-ACP + Nicotinamide adenine dinucleotide | cytoplasm | 1.3.1.9 | Pasteurella_caecimuris_NM44_TS2_9__.RAST.CDS.1696 | -
enoyl-[acyl-carrier-protein] reductase (NADH) (n-C8:0) | proton + Nicotinamide adenine dinucleotide - reduced + trans-Oct-2-enoyl-[acyl-carrier protein] → Nicotinamide adenine dinucleotide + Octanoyl-ACP (n-C8:0ACP) | cytoplasm | 1.3.1.9 | Pasteurella_caecimuris_NM44_TS2_9__.RAST.CDS.1696 | -
8-methyl-trans-non-2-enoyl-ACPNAD+ oxidoreductase (A-specific) | 8-methyl-trans-non-2-enoyl-ACP + proton + Nicotinamide adenine dinucleotide - reduced → 8-methyl-nonanoyl-ACP + Nicotinamide adenine dinucleotide | cytoplasm | 1.3.1.9 | Pasteurella_caecimuris_NM44_TS2_9__.RAST.CDS.1696 | -
Fatty-Acid- Coenzyme A Ligase (Tetradecanoate) | ATP + Coenzyme A + tetradecanoate (n-C14:0) → AMP + Diphosphate + Tetradecanoyl-CoA (n-C14:0CoA) | cytoplasm | 6.2.1.3 | Pasteurella_caecimuris_NM44_TS2_9__.RAST.CDS.1072 or Pasteurella_caecimuris_NM44_TS2_9__.RAST.CDS.94 or Pasteurella_caecimuris_NM44_TS2_9__.RAST.CDS.1966 | -
C160 Fatty Acid Activation | ATP + Coenzyme A + Hexadecanoate (n-C16:0) → AMP + Palmitoyl-CoA (n-C16:0CoA) + Diphosphate | cytoplasm | 6.2.1.3 | Pasteurella_caecimuris_NM44_TS2_9__.RAST.CDS.94 or Pasteurella_caecimuris_NM44_TS2_9__.RAST.CDS.1966 or Pasteurella_caecimuris_NM44_TS2_9__.RAST.CDS.1072 | -
Fatty-Acid- Coenzyme A Ligase (Hexadecenoate) | ATP + Coenzyme A + Hexadecenoate (n-C16:1) ⇌ AMP + Hexadecenoyl-CoA (n-C16:1CoA) + Diphosphate | cytoplasm | - | Pasteurella_caecimuris_NM44_TS2_9__.RAST.CDS.1966 or Pasteurella_caecimuris_NM44_TS2_9__.RAST.CDS.94 or Pasteurella_caecimuris_NM44_TS2_9__.RAST.CDS.1072 | -
C180 Fatty Acid Activation | ATP + Coenzyme A + octadecanoate (n-C18:0) → AMP + Diphosphate + Stearoyl-CoA (n-C18:0CoA) | cytoplasm | 6.2.1.3 | Pasteurella_caecimuris_NM44_TS2_9__.RAST.CDS.1966 or Pasteurella_caecimuris_NM44_TS2_9__.RAST.CDS.94 or Pasteurella_caecimuris_NM44_TS2_9__.RAST.CDS.1072 | -
C181 Fatty Acid Activation | ATP + Coenzyme A + octadecenoate (n-C18:1) → AMP + Octadecenoyl-CoA (n-C18:1CoA) + Diphosphate | cytoplasm | 6.2.1.3 | Pasteurella_caecimuris_NM44_TS2_9__.RAST.CDS.1966 or Pasteurella_caecimuris_NM44_TS2_9__.RAST.CDS.94 or Pasteurella_caecimuris_NM44_TS2_9__.RAST.CDS.1072 | -
fatty-acid--CoA ligase (ANTEISO15) | ATP + Coenzyme A + Fatty acid (Anteiso-C15:0) ⇌ fa4coa,Anteiso-C15:0 CoA Anteisopentadecanoyl-CoA + AMP + Diphosphate | cytoplasm | 6.2.1.3 | Pasteurella_caecimuris_NM44_TS2_9__.RAST.CDS.1072 or Pasteurella_caecimuris_NM44_TS2_9__.RAST.CDS.1966 or Pasteurella_caecimuris_NM44_TS2_9__.RAST.CDS.94 | -
fatty-acid--CoA ligase (ANTEISO17) | ATP + Coenzyme A + Fatty acid (Anteiso-C17:0) ⇌ fa12coa,Anteiso-C17:0 CoA Anteisoheptadecanoyl-CoA + AMP + Diphosphate | cytoplasm | 6.2.1.3 | Pasteurella_caecimuris_NM44_TS2_9__.RAST.CDS.1072 or Pasteurella_caecimuris_NM44_TS2_9__.RAST.CDS.1966 or Pasteurella_caecimuris_NM44_TS2_9__.RAST.CDS.94 | -
fatty-acid--CoA ligase (ISO14) | ATP + Coenzyme A + Fatty acid (Iso-C14:0) ⇌ AMP + fa1coa,Iso-C14:0 CoA Isotetradecanoyl-CoA + Diphosphate | cytoplasm | 6.2.1.3 | Pasteurella_caecimuris_NM44_TS2_9__.RAST.CDS.1072 or Pasteurella_caecimuris_NM44_TS2_9__.RAST.CDS.1966 or Pasteurella_caecimuris_NM44_TS2_9__.RAST.CDS.94 | -
fatty-acid--CoA ligase (ISO15) | ATP + Coenzyme A + Fatty acid (Iso-C15:0) ⇌ AMP + fa3coa,Iso-C15:0 CoA Isopentadecanoyl-CoA + Diphosphate | cytoplasm | 6.2.1.3 | Pasteurella_caecimuris_NM44_TS2_9__.RAST.CDS.1966 or Pasteurella_caecimuris_NM44_TS2_9__.RAST.CDS.94 or Pasteurella_caecimuris_NM44_TS2_9__.RAST.CDS.1072 | -
fatty-acid--CoA ligase (ISO16) | ATP + Coenzyme A + Fatty acid (iso-C16:0) ⇌ AMP + fa6coa,Iso-C16:0 CoA Isohexadecanoyl-CoA + Diphosphate | cytoplasm | 6.2.1.3 | Pasteurella_caecimuris_NM44_TS2_9__.RAST.CDS.1072 or Pasteurella_caecimuris_NM44_TS2_9__.RAST.CDS.1966 or Pasteurella_caecimuris_NM44_TS2_9__.RAST.CDS.94 | -
fatty-acid--CoA ligase (ISO17) | ATP + Coenzyme A + Fatty acid (Iso-C17:0) ⇌ AMP + fa11coa, Iso-C17:0 CoA Isoheptadecanoyl-CoA + Diphosphate | cytoplasm | 6.2.1.3 | Pasteurella_caecimuris_NM44_TS2_9__.RAST.CDS.1072 or Pasteurella_caecimuris_NM44_TS2_9__.RAST.CDS.94 or Pasteurella_caecimuris_NM44_TS2_9__.RAST.CDS.1966 | -